# Cyanoamino acid metabolism - Pediococcus inopinatus
KEGG pathway pio00460
Organism: Pediococcus inopinatus (Prokaryotes > Bacteria > Bacilli > Pediococcus)
Genes are placed on KEGG's reference pathway by orthology. The organism may not use every step.
Only part of this genome's gene assignments is listed here.
Class: Metabolism > Metabolism of other amino acids

[Reactions]
- Glycine <=> L-Serine. 5,10-Methylenetetrahydrofolate + Glycine + H2O <=> Tetrahydrofolate + L-Serine (R00945, EC 2.1.2.1). Catalysed by glycine hydroxymethyltransferase: glyA (PI20285_06520).
